ecModel_batch_curated (Yeast-Species-GEMs, ec_Tetrapisispora_blattae_GEM): Arginine biosynthesis
Organism: Henningerozyma blattae
34 reactions and 17 genes.

reaction | equation | compartment | EC | gene rule | PMID
r_0115: acetylglutamate kinase | ATP + N-acetyl-L-glutamate -> ADP + N-acetyl-L-gamma-glutamyl phosphate | mitochondrion | 1.2.1.38, 2.7.2.8 | I2H1L3_TETBL | -
r_0759: N-acetyl-g-glutamyl-phosphate reductase | H+ + N-acetyl-L-gamma-glutamyl phosphate + NADPH -> 2-acetamido-5-oxopentanoate + NADP(+) + phosphate | mitochondrion | 1.2.1.38, 2.7.2.8 | I2H1L3_TETBL | -
r_0118: acteylornithine transaminase | 2-acetamido-5-oxopentanoate + L-glutamate -> 2-oxoglutarate + N(2)-acetyl-L-ornithine | mitochondrion | 2.6.1.11 | I2H7G1_TETBL | -
r_0674: L-alanine transaminase | 2-oxoglutarate + L-alanine -> L-glutamate + pyruvate | mitochondrion | 2.6.1.2 | I2H643_TETBL or I2H546_TETBL or I2H6V5_TETBL | -
r_0674_REV: L-alanine transaminase (reversible) | L-glutamate + pyruvate -> 2-oxoglutarate + L-alanine | mitochondrion | 2.6.1.2 | I2H643_TETBL or I2H546_TETBL or I2H6V5_TETBL | -
r_0682No1: L-erythro-4-hydroxyglutamate:2-oxoglutarate aminotransferase (No1) | 2-oxoglutarate [mitochondrion] + erythro-4-hydroxy-L-glutamic acid [mitochondrion] + 8.6266e-07 prot_I2H8S6 [cytoplasm] -> 4-hydroxy-2-oxoglutarate [mitochondrion] + L-glutamate [mitochondrion] | several | - | I2H8S6_TETBL | -
r_0217No1: aspartate transaminase (No1) | L-glutamate [mitochondrion] + oxaloacetate [mitochondrion] + 4.8393e-07 prot_I2H8S6 [cytoplasm] -> 2-oxoglutarate [mitochondrion] + L-aspartate [mitochondrion] | several | - | I2H8S6_TETBL | -
arm_r_0761: N-acteylglutamate synthase (arm) | acetyl-CoA + L-glutamate -> pmet_r_0761 | mitochondrion | - | I2H126_TETBL or I2H0J2_TETBL | -
r_0761No1: N-acteylglutamate synthase (No1) | pmet_r_0761 [mitochondrion] + 1.1273e-06 prot_I2H126 [cytoplasm] -> CoA [mitochondrion] + H+ [mitochondrion] + N-acetyl-L-glutamate [mitochondrion] | several | - | I2H126_TETBL | -
arm_r_0761_REV: N-acteylglutamate synthase (reversible) (arm) | CoA + H+ + N-acetyl-L-glutamate -> pmet_r_0761_REV | mitochondrion | - | I2H126_TETBL or I2H0J2_TETBL | -
r_0761_REVNo1: N-acteylglutamate synthase (reversible) (No1) | 1.1273e-06 prot_I2H126 [cytoplasm] + pmet_r_0761_REV [mitochondrion] -> acetyl-CoA [mitochondrion] + L-glutamate [mitochondrion] | several | - | I2H126_TETBL | -
r_0818No1: ornithine transacetylase (No1) | L-glutamate [mitochondrion] + N(2)-acetyl-L-ornithine [mitochondrion] + 1.1273e-06 prot_I2H0J2 [cytoplasm] -> N-acetyl-L-glutamate [mitochondrion] + ornithine [mitochondrion] | several | - | I2H0J2_TETBL | -
r_0761_REVNo2: N-acteylglutamate synthase (reversible) (No2) | 1.1273e-06 prot_I2H0J2 [cytoplasm] + pmet_r_0761_REV [mitochondrion] -> acetyl-CoA [mitochondrion] + L-glutamate [mitochondrion] | several | - | I2H0J2_TETBL | -
r_0761No2: N-acteylglutamate synthase (No2) | pmet_r_0761 [mitochondrion] + 1.1273e-06 prot_I2H0J2 [cytoplasm] -> CoA [mitochondrion] + H+ [mitochondrion] + N-acetyl-L-glutamate [mitochondrion] | several | - | I2H0J2_TETBL | -
r_0207: argininosuccinate lyase | (N(omega)-L-arginino)succinic acid -> fumarate + L-arginine | cytoplasm | 4.3.2.1 | I2H682_TETBL or I2H683_TETBL | -
r_0207_REV: argininosuccinate lyase (reversible) | fumarate + L-arginine -> (N(omega)-L-arginino)succinic acid | cytoplasm | 4.3.2.1 | I2H682_TETBL or I2H683_TETBL | -
r_0208_REV: argininosuccinate synthase (reversible) | (N(omega)-L-arginino)succinic acid + AMP + diphosphate + H+ -> ATP + L-aspartate + L-citrulline | cytoplasm | 6.3.4.5 | I2H1W7_TETBL | -
r_0208: argininosuccinate synthase | ATP + L-aspartate + L-citrulline -> (N(omega)-L-arginino)succinic acid + AMP + diphosphate + H+ | cytoplasm | 6.3.4.5 | I2H1W7_TETBL | -
arm_r_0216: aspartate transaminase (arm) | 2-oxoglutarate + L-aspartate -> pmet_r_0216 | cytoplasm | - | I2H048_TETBL or I2H8S6_TETBL | -
r_0216No1: aspartate transaminase (No1) | pmet_r_0216 + 8.6266e-07 prot_I2H048 -> L-glutamate + oxaloacetate | cytoplasm | - | I2H048_TETBL | -
r_0470No1: glutamate dehydrogenase (NAD) (No1) | H2O + L-glutamate + NAD + 1.1574e-05 prot_I2GXR7 -> 2-oxoglutarate + ammonium + H+ + NADH | cytoplasm | - | I2GXR7_TETBL | -
r_0471: glutamate dehydrogenase (NADP) | 2-oxoglutarate + ammonium + H+ + NADPH -> H2O + L-glutamate + NADP(+) | cytoplasm | 1.4.1.4 | I2H5S0_TETBL | -
r_0476No1: glutamine synthetase (No1) | ammonium + ATP + L-glutamate + 3.9124e-05 prot_I2H8P2 -> ADP + H+ + L-glutamine + phosphate | cytoplasm | - | I2H8P2_TETBL | -
arm_r_0216_REV: aspartate transaminase (reversible) (arm) | L-glutamate + oxaloacetate -> pmet_r_0216_REV | cytoplasm | - | I2H048_TETBL or I2H8S6_TETBL | -
r_0216_REVNo1: aspartate transaminase (reversible) (No1) | 4.8393e-07 prot_I2H048 + pmet_r_0216_REV -> 2-oxoglutarate + L-aspartate | cytoplasm | - | I2H048_TETBL | -
r_0681No1: L-erythro-4-hydroxyglutamate:2-oxoglutarate aminotransferase (No1) | 2-oxoglutarate + erythro-4-hydroxy-L-glutamic acid + 8.6266e-07 prot_I2H048 -> 4-hydroxy-2-oxoglutarate + L-glutamate | cytoplasm | - | I2H048_TETBL | -
r_0216_REVNo2: aspartate transaminase (reversible) (No2) | 4.8393e-07 prot_I2H8S6 + pmet_r_0216_REV -> 2-oxoglutarate + L-aspartate | cytoplasm | - | I2H8S6_TETBL | -
r_0216No2: aspartate transaminase (No2) | pmet_r_0216 + 8.6266e-07 prot_I2H8S6 -> L-glutamate + oxaloacetate | cytoplasm | - | I2H8S6_TETBL | -
r_0206No1: arginase (No1) | H2O + L-arginine + 5.1728e-07 prot_I2GYR4 -> ornithine + urea | cytoplasm | - | I2GYR4_TETBL | -
r_0816: ornithine carbamoyltransferase | carbamoyl phosphate + ornithine -> H+ + L-citrulline + phosphate | cytoplasm | 2.1.3.3 | I2H3T2_TETBL | -
r_0218No1: aspartate transaminase (No1) | 2-oxoglutarate [peroxisome] + L-aspartate [peroxisome] + 8.6266e-07 prot_I2H048 [cytoplasm] -> L-glutamate [peroxisome] + oxaloacetate [peroxisome] | several | - | I2H048_TETBL | -
r_1065No1: tyrosine transaminase (No1) | 3-(4-hydroxyphenyl)pyruvate [peroxisome] + L-glutamate [peroxisome] + 1.9841e-05 prot_I2H048 [cytoplasm] -> 2-oxoglutarate [peroxisome] + L-tyrosine [peroxisome] | several | - | I2H048_TETBL | -
r_0683No1: L-erythro-4-hydroxyglutamate:2-oxoglutarate aminotransferase (No1) | 2-oxoglutarate [peroxisome] + erythro-4-hydroxy-L-glutamic acid [peroxisome] + 8.6266e-07 prot_I2H048 [cytoplasm] -> 4-hydroxy-2-oxoglutarate [peroxisome] + L-glutamate [peroxisome] | several | - | I2H048_TETBL | -
r_0218_REVNo1: aspartate transaminase (reversible) (No1) | L-glutamate [peroxisome] + oxaloacetate [peroxisome] + 4.8393e-07 prot_I2H048 [cytoplasm] -> 2-oxoglutarate [peroxisome] + L-aspartate [peroxisome] | several | - | I2H048_TETBL | -